Pathway: Other glycan degradation - Streptomyces ferrugineus
KEGG pathway sfeu00511
Organism: Streptomyces ferrugineus (Prokaryotes > Bacteria > Actinomycetota > Streptomyces)
Derived from the reference map by orthology, which does not show that the pathway is active here.
Only part of this genome's gene assignments is listed here.
Class: Metabolism > Glycan biosynthesis and metabolism

Genes:
  IM697_08645: exo-alpha-sialidase [K01186; EC 3.2.1.18]
  IM697_10500: exo-alpha-sialidase [K01186; EC 3.2.1.18]
  IM697_29815: exo-alpha-sialidase [K01186; EC 3.2.1.18]
  IM697_20590: DUF4982 domain-containing protein [K01190; EC 3.2.1.23]
  IM697_27450: DUF4981 domain-containing protein [K01190; EC 3.2.1.23]
  IM697_29055: DUF4981 domain-containing protein [K01190; EC 3.2.1.23]
  IM697_29220: DUF4981 domain-containing protein [K01190; EC 3.2.1.23]
  IM697_32175: DUF4981 domain-containing protein [K01190; EC 3.2.1.23]
  IM697_29185: alpha-mannosidase [K01191; EC 3.2.1.24]
  IM697_33095: glycoside hydrolase family 2 protein [K01192; EC 3.2.1.25]
  IM697_19955: alpha-L-fucosidase [K01206; EC 3.2.1.51]
  IM697_27260: alpha-L-fucosidase [K01206; EC 3.2.1.51]
  IM697_29180: alpha-L-fucosidase [K01206; EC 3.2.1.51]
  IM697_06340: beta-N-acetylhexosaminidase [K12373; EC 3.2.1.52]
  IM697_07190: beta-N-acetylhexosaminidase [K12373; EC 3.2.1.52]
  IM697_23140: beta-N-acetylhexosaminidase [K12373; EC 3.2.1.52]
  IM697_27265: family 20 glycosylhydrolase [K12373; EC 3.2.1.52]
  IM697_39580: family 20 glycosylhydrolase [K12373; EC 3.2.1.52]
  IM697_26025: glycoside hydrolase family 95 protein [K15923; EC 3.2.1.51]
